Organism: Mus musculus
EC: 3.4.25.-

## Function
Protease involved in KMT2A/MLL1 processing and, consequently, in the correct expression of the early HOXA gene cluster.

## Reactions catalysed
L-Asparagine + Water <=> L-Aspartic acid + Ammonia
L-Asparagine + Water => L-Aspartic acid + Ammonia

Enzyme or complex: Isoaspartyl peptidase/L-asparaginase (Threonine aspartase 1, Tasp1, UniProt Q8R1G1)